KDM4E: predicted functional interactions
Reactome functional interaction network. Organism: Homo sapiens.

- KDM4E has a predicted functional interaction (classifier score) with KDM4A (0.90), KDM4B (0.90), KDM4D (0.90).